A KEGG organism pathway
Organism: Dendrobates tinctorius (dyeing poison frog) (Eukaryotes > Animals > Amphibians > Anura) (part 1 of 3)
Genes are placed on KEGG's reference pathway by orthology. The organism may not use every step.

[Genes]
- 141085352: heat shock cognate 71 kDa protein-like [K03283]
- SNW1 (141099088): SNW domain-containing protein 1 [K06063]
- PPIE (141087239): peptidyl-prolyl isomerase E (cyclophilin E) [K09564; EC 5.2.1.8]
- PPIH (141097066): peptidyl-prolyl isomerase H (cyclophilin H) [K09567; EC 5.2.1.8]
- PRPF19 (141075948): pre-mRNA-processing factor 19 [K10599; EC 2.3.2.27]
- SNRPB (141069609): small nuclear ribonucleoprotein B and B' [K11086]
- SNRPD1 (141052634): small nuclear ribonucleoprotein D1 [K11087]
- SNRPD3 (141076345): small nuclear ribonucleoprotein D3 [K11088]
- SNRPA (141052067): U1 small nuclear ribonucleoprotein A [K11091]
- SNRPA1 (141084250): U2 small nuclear ribonucleoprotein A' [K11092]
- SNRNP70 (141085527): U1 small nuclear ribonucleoprotein 70kDa [K11093]
- SNRPB2 (141057269): U2 small nuclear ribonucleoprotein B'' [K11094]
- SNRPC (141089310): U1 small nuclear ribonucleoprotein C [K11095]
- SNRPD2 (141073780): small nuclear ribonucleoprotein D2 [K11096]
- SNRPE (141099081): small nuclear ribonucleoprotein E [K11097]
- SNRPF (141087602): small nuclear ribonucleoprotein F [K11098]
- SART1 (141058435): U4/U6.U5 tri-snRNP-associated protein 1 [K11984]
- LSM2 (141051859): U6 snRNA-associated Sm-like protein LSm2 [K12621]
- LSM3 (141088811): U6 snRNA-associated Sm-like protein LSm3 [K12622]
- LSM4 (141048804): U6 snRNA-associated Sm-like protein LSm4 [K12623]
- LSM5 (141052685): U6 snRNA-associated Sm-like protein LSm5 [K12624]
- LSM6 (141089695): U6 snRNA-associated Sm-like protein LSm6 [K12625]
- LSM7 (141049068): U6 snRNA-associated Sm-like protein LSm7 [K12626]
- LSM8 (141087671): U6 snRNA-associated Sm-like protein LSm8 [K12627]
- PRPF4 (141068265): U4/U6 small nuclear ribonucleoprotein PRP4 [K12662]
- PPIL1 (141048833): peptidyl-prolyl cis-trans isomerase-like 1 [K12733; EC 5.2.1.8]
- DDX46 (141087934): ATP-dependent RNA helicase DDX46/PRP5 [K12811; EC 5.6.2.7]
- DDX39B (141051787): ATP-dependent RNA helicase UAP56/SUB2 [K12812; EC 5.6.2.7]
- DHX16 (141051833): pre-mRNA-splicing factor ATP-dependent RNA helicase DHX16 [K12813; EC 5.6.2.6]
- DHX38 (141097384): pre-mRNA-splicing factor ATP-dependent RNA helicase DHX38/PRP16 [K12815; EC 5.6.2.6]
- CDC40 (141089543): pre-mRNA-processing factor 17 [K12816]
- PRPF18 (141054105): pre-mRNA-splicing factor 18 [K12817]
- DHX8 (141075535): ATP-dependent RNA helicase DHX8/PRP22 [K12818; EC 5.6.2.6]
- DHX15 (141088554): pre-mRNA-splicing factor ATP-dependent RNA helicase DHX15/PRP43 [K12820; EC 5.6.2.6]
- PRPF40A (141049322): pre-mRNA-processing factor 40 [K12821]
- PRPF40B (141094423): pre-mRNA-processing factor 40 [K12821]
- RBM25 (141056037): RNA-binding protein 25 [K12822]
- DDX5 (141094074): ATP-dependent RNA helicase DDX5/DBP2 [K12823; EC 5.6.2.7]
- TCERG1 (141088982): transcription elongation regulator 1 [K12824]
- SF3A1 (141058625): splicing factor 3A subunit 1 [K12825]
- SF3A2 (141049478): splicing factor 3A subunit 2 [K12826]
- SF3A3 (141055079): splicing factor 3A subunit 3 [K12827]
- SF3B1 (141067727): splicing factor 3B subunit 1 [K12828]
- SF3B2 (141092374): splicing factor 3B subunit 2 [K12829]
- SF3B3 (141077416): splicing factor 3B subunit 3 [K12830]
- SF3B4 (141082962): splicing factor 3B subunit 4 [K12831]
- SF3B5 (141089337): splicing factor 3B subunit 5 [K12832]
- SF3B6 (141083862): pre-mRNA branch site protein p14 [K12833]
- PHF5A (141052281): PHD finger-like domain-containing protein 5A [K12834]
- DDX42 (141096031): ATP-dependent RNA helicase DDX42 [K12835; EC 5.6.2.7]
- U2AF1 (141077930): splicing factor U2AF 35 kDa subunit [K12836]
- U2AF1L4 (141085197): splicing factor U2AF 35 kDa subunit [K12836]
- U2AF2 (141055134): splicing factor U2AF 65 kDa subunit [K12837]
- SMNDC1 (141056329): survival of motor neuron-related-splicing factor 30 [K12839]
- RBM17 (141100497): splicing factor 45 [K12840]
- CHERP (141072573): calcium homeostasis endoplasmic reticulum protein [K12841]
- U2SURP (141092714): U2-associated protein SR140 [K12842]
- PRPF3 (141083049): U4/U6 small nuclear ribonucleoprotein PRP3 [K12843]
- PRPF31 (141085578): U4/U6 small nuclear ribonucleoprotein PRP31 [K12844]
- SNU13 (141098677): U4/U6 small nuclear ribonucleoprotein SNU13 [K12845]
- SNRNP27 (141084373): U4/U6.U5 tri-snRNP-associated protein 3 [K12846]
- USP39 (141100315): U4/U6.U5 tri-snRNP-associated protein 2 [K12847]
- ZMAT2 (141083683): U4/U6.U5 tri-snRNP component SNU23 [K12848]
- PRPF38A (141076267): pre-mRNA-splicing factor 38A [K12849]
- PRPF38B (141096334): pre-mRNA-splicing factor 38B [K12850]
- EFTUD2 (141086631): 116 kDa U5 small nuclear ribonucleoprotein component [K12852]
- SNRNP200 (141070526): pre-mRNA-splicing helicase BRR2 [K12854; EC 5.6.2.6]
- PRPF6 (141094852): pre-mRNA-processing factor 6 [K12855]
- PRPF8 (141080443): pre-mRNA-processing factor 8 [K12856]
- SNRNP40 (141077402): Prp8 binding protein [K12857]
- DDX23 (141076114): ATP-dependent RNA helicase DDX23/PRP28 [K12858; EC 5.6.2.7]
- TXNL4A (141082316): U5 snRNP protein, DIM1 family [K12859]
- CDC5L (141098597): pre-mRNA-splicing factor CDC5/CEF1 [K12860]
- BCAS2 (141099056): pre-mRNA-splicing factor SPF27 [K12861]
- PLRG1 (141090551): pleiotropic regulator 1 [K12862]
- CWC15 (141096402): protein CWC15 [K12863]
- CTNNBL1 (141059061): beta-catenin-like protein 1 [K12864]
- PQBP1 (141046707): polyglutamine-binding protein 1 [K12865]
- WBP11 (141077507): WW domain-binding protein 11 [K12866]
- XAB2 (141100361): pre-mRNA-splicing factor SYF1 [K12867]
- CRNKL1 (141063407): crooked neck [K12869]
- ISY1 (141088264): pre-mRNA-splicing factor ISY1 [K12870]
- CCDC12 (141054027): coiled-coil domain-containing protein 12 [K12871]
- RBM22 (141083073): pre-mRNA-splicing factor RBM22/SLT11 [K12872]
- BUD31 (141049854): bud site selection protein 31 [K12873]
- AQR (141092013): intron-binding protein aquarius [K12874]
- RBM8A (141082870): RNA-binding protein 8A [K12876]
- MAGOH (141076313): protein mago nashi [K12877]
- THOC1 (141053800): THO complex subunit 1 [K12878]
- THOC2 (141050914): THO complex subunit 2 [K12879]
- 141058110: THO complex subunit 3 [K12880]
- THOC3 (141080601): THO complex subunit 3 [K12880]
- ALYREF (141100023): THO complex subunit 4 [K12881]
- NCBP1 (141052480): nuclear cap-binding protein subunit 1 [K12882]
- NCBP2 (141092514): nuclear cap-binding protein subunit 2 [K12883]
- HNRNPC (141058592): heterogeneous nuclear ribonucleoprotein C1/C2 [K12884]
- RBMX (141048127): heterogeneous nuclear ribonucleoprotein G [K12885]
- HNRNPK (141049503): heterogeneous nuclear ribonucleoprotein K [K12886]
- SRSF1 (141047433): serine/arginine-rich splicing factor 1 [K12890]
- SRSF2 (141075987): serine/arginine-rich splicing factor 2/8 [K12891]
- SRSF3 (141063202): serine/arginine-rich splicing factor 3 [K12892]
- SRSF6 (141059080): serine/arginine-rich splicing factor 6 [K12893]
- 141098235: uncharacterized protein isoform X1 [K12893]
- SRSF7 (141063494): serine/arginine-rich splicing factor 7 [K12896]
- TRA2B (141067691): transformer-2 protein [K12897]
- TRA2A (141095434): transformer-2 protein [K12897]
- EIF4A3 (141063443): ATP-dependent RNA helicase [K13025; EC 5.6.2.7]
- SF1 (141092364): splicing factor 1 [K13095]
- FUS (141050817): RNA-binding protein FUS [K13098]
- GPKOW (141101655): G patch domain and KOW motifs-containing protein [K13101]
- BUD13 (141097776): pre-mRNA-splicing factor CWC26 [K13106]
- RBMX2 (141087539): RNA-binding motif protein, X-linked 2 [K13107]
- 141055893: smad nuclear-interacting protein 1 [K13108]
- SNIP1 (141075350): smad nuclear-interacting protein 1 [K13108]
- THOC5 (141057958): THO complex subunit 5 [K13174]
- THOC6 (141073151): THO complex subunit 6 [K13175]
- THOC7 (141084822): THO complex subunit 7 [K13176]
- 141047496: U2 spliceosomal RNA [K14277]
- 141047497: U2 spliceosomal RNA [K14277]
- 141047498: U2 spliceosomal RNA [K14277]
- 141047500: U2 spliceosomal RNA [K14277]
- 141047506: U2 spliceosomal RNA [K14277]
- 141047507: U2 spliceosomal RNA [K14277]
- 141052796: U2 spliceosomal RNA [K14277]
- 141052798: U2 spliceosomal RNA [K14277]
- 141052799: U2 spliceosomal RNA [K14277]
- 141052800: U2 spliceosomal RNA [K14277]
- 141054303: U2 spliceosomal RNA [K14277]
- 141054310: U2 spliceosomal RNA [K14277]
- 141054311: U2 spliceosomal RNA [K14277]
- 141058490: U2 spliceosomal RNA [K14277]
- 141058491: U2 spliceosomal RNA [K14277]
- 141058492: U2 spliceosomal RNA [K14277]
- 141058494: U2 spliceosomal RNA [K14277]
- 141058495: U2 spliceosomal RNA [K14277]
- 141058496: U2 spliceosomal RNA [K14277]
- 141058497: U2 spliceosomal RNA [K14277]
- 141058498: U2 spliceosomal RNA [K14277]
- 141058499: U2 spliceosomal RNA [K14277]
- 141058500: U2 spliceosomal RNA [K14277]
- 141058501: U2 spliceosomal RNA [K14277]
- 141058502: U2 spliceosomal RNA [K14277]
- 141058503: U2 spliceosomal RNA [K14277]
- 141058505: U2 spliceosomal RNA [K14277]
- 141058506: U2 spliceosomal RNA [K14277]
- 141058507: U2 spliceosomal RNA [K14277]
- 141058508: U2 spliceosomal RNA [K14277]
- 141058509: U2 spliceosomal RNA [K14277]
- 141058510: U2 spliceosomal RNA [K14277]
- 141058511: U2 spliceosomal RNA [K14277]
- 141058512: U2 spliceosomal RNA [K14277]
- 141058513: U2 spliceosomal RNA [K14277]
- 141058514: U2 spliceosomal RNA [K14277]
- 141058516: U2 spliceosomal RNA [K14277]
- 141058517: U2 spliceosomal RNA [K14277]
- 141058518: U2 spliceosomal RNA [K14277]
- 141058519: U2 spliceosomal RNA [K14277]
- 141058520: U2 spliceosomal RNA [K14277]
- 141058521: U2 spliceosomal RNA [K14277]
- 141058522: U2 spliceosomal RNA [K14277]
- 141058523: U2 spliceosomal RNA [K14277]
- 141058524: U2 spliceosomal RNA [K14277]
- 141058525: U2 spliceosomal RNA [K14277]
- 141058527: U2 spliceosomal RNA [K14277]
- 141058528: U2 spliceosomal RNA [K14277]
- 141058529: U2 spliceosomal RNA [K14277]
- 141058530: U2 spliceosomal RNA [K14277]
- 141058531: U2 spliceosomal RNA [K14277]
- 141058532: U2 spliceosomal RNA [K14277]
- 141058533: U2 spliceosomal RNA [K14277]
- 141058534: U2 spliceosomal RNA [K14277]
- 141058535: U2 spliceosomal RNA [K14277]
- 141058536: U2 spliceosomal RNA [K14277]
- 141058538: U2 spliceosomal RNA [K14277]
- 141058539: U2 spliceosomal RNA [K14277]
- 141058540: U2 spliceosomal RNA [K14277]
- 141058541: U2 spliceosomal RNA [K14277]
- 141058542: U2 spliceosomal RNA [K14277]
- 141058543: U2 spliceosomal RNA [K14277]
- 141058544: U2 spliceosomal RNA [K14277]
- 141058545: U2 spliceosomal RNA [K14277]
- 141058546: U2 spliceosomal RNA [K14277]
- 141058547: U2 spliceosomal RNA [K14277]
- 141058549: U2 spliceosomal RNA [K14277]
- 141058550: U2 spliceosomal RNA [K14277]
- 141058551: U2 spliceosomal RNA [K14277]
- 141058552: U2 spliceosomal RNA [K14277]
- 141058553: U2 spliceosomal RNA [K14277]
- 141058554: U2 spliceosomal RNA [K14277]
- 141058555: U2 spliceosomal RNA [K14277]
- 141058556: U2 spliceosomal RNA [K14277]
- 141058557: U2 spliceosomal RNA [K14277]
- 141058558: U2 spliceosomal RNA [K14277]
- 141058560: U2 spliceosomal RNA [K14277]
- 141058561: U2 spliceosomal RNA [K14277]
- 141058562: U2 spliceosomal RNA [K14277]
- 141058563: U2 spliceosomal RNA [K14277]
- 141058564: U2 spliceosomal RNA [K14277]
- 141058565: U2 spliceosomal RNA [K14277]
- 141058566: U2 spliceosomal RNA [K14277]
- 141058567: U2 spliceosomal RNA [K14277]
- 141058568: U2 spliceosomal RNA [K14277]
- 141064168: U2 spliceosomal RNA [K14277]
- 141065078: U2 spliceosomal RNA [K14277]
- 141065201: U2 spliceosomal RNA [K14277]
- 141067790: U2 spliceosomal RNA [K14277]
- 141067791: U2 spliceosomal RNA [K14277]
- 141067792: U2 spliceosomal RNA [K14277]
- 141069679: U2 spliceosomal RNA [K14277]
- 141072585: U2 spliceosomal RNA [K14277]
- 141072587: U2 spliceosomal RNA [K14277]
- 141072589: U2 spliceosomal RNA [K14277]
- 141072592: U2 spliceosomal RNA [K14277]
- 141074275: U2 spliceosomal RNA [K14277]
- 141078580: U2 spliceosomal RNA [K14277]
- 141078581: U2 spliceosomal RNA [K14277]
- 141078582: U2 spliceosomal RNA [K14277]
- 141078583: U2 spliceosomal RNA [K14277]
- 141078584: U2 spliceosomal RNA [K14277]
- 141078585: U2 spliceosomal RNA [K14277]
- 141078587: U2 spliceosomal RNA [K14277]
- 141078588: U2 spliceosomal RNA [K14277]
- 141078589: U2 spliceosomal RNA [K14277]
- 141078590: U2 spliceosomal RNA [K14277]
- 141078591: U2 spliceosomal RNA [K14277]
- 141078592: U2 spliceosomal RNA [K14277]
- 141078593: U2 spliceosomal RNA [K14277]
- 141078594: U2 spliceosomal RNA [K14277]
- 141078595: U2 spliceosomal RNA [K14277]
- 141078596: U2 spliceosomal RNA [K14277]
- 141078597: U2 spliceosomal RNA [K14277]
- 141078598: U2 spliceosomal RNA [K14277]
- 141078599: U2 spliceosomal RNA [K14277]
- 141078600: U2 spliceosomal RNA [K14277]
- 141078601: U2 spliceosomal RNA [K14277]
- 141078603: U2 spliceosomal RNA [K14277]
- 141078604: U2 spliceosomal RNA [K14277]
- 141078605: U2 spliceosomal RNA [K14277]
- 141078606: U2 spliceosomal RNA [K14277]
- 141078607: U2 spliceosomal RNA [K14277]
- 141078608: U2 spliceosomal RNA [K14277]
- 141078609: U2 spliceosomal RNA [K14277]
- 141078610: U2 spliceosomal RNA [K14277]
- 141078611: U2 spliceosomal RNA [K14277]
- 141078612: U2 spliceosomal RNA [K14277]
- 141078613: U2 spliceosomal RNA [K14277]
- 141078614: U2 spliceosomal RNA [K14277]
- 141078615: U2 spliceosomal RNA [K14277]
- 141078616: U2 spliceosomal RNA [K14277]
- 141078617: U2 spliceosomal RNA [K14277]
- 141078619: U2 spliceosomal RNA [K14277]
- 141078620: U2 spliceosomal RNA [K14277]
- 141078621: U2 spliceosomal RNA [K14277]
- 141078622: U2 spliceosomal RNA [K14277]
- 141078623: U2 spliceosomal RNA [K14277]
- 141078624: U2 spliceosomal RNA [K14277]
- 141078625: U2 spliceosomal RNA [K14277]
- 141078626: U2 spliceosomal RNA [K14277]
- 141078627: U2 spliceosomal RNA [K14277]
- 141078628: U2 spliceosomal RNA [K14277]
- 141078629: U2 spliceosomal RNA [K14277]
- 141078630: U2 spliceosomal RNA [K14277]
- 141078631: U2 spliceosomal RNA [K14277]
- 141078632: U2 spliceosomal RNA [K14277]
- 141078633: U2 spliceosomal RNA [K14277]
- 141078635: U2 spliceosomal RNA [K14277]
- 141078636: U2 spliceosomal RNA [K14277]
- 141078637: U2 spliceosomal RNA [K14277]
- 141078638: U2 spliceosomal RNA [K14277]
- 141078639: U2 spliceosomal RNA [K14277]
- 141078640: U2 spliceosomal RNA [K14277]
- 141078641: U2 spliceosomal RNA [K14277]
- 141078642: U2 spliceosomal RNA [K14277]
- 141078643: U2 spliceosomal RNA [K14277]
- 141078644: U2 spliceosomal RNA [K14277]
- 141078645: U2 spliceosomal RNA [K14277]
- 141078646: U2 spliceosomal RNA [K14277]
- 141078647: U2 spliceosomal RNA [K14277]
- 141078648: U2 spliceosomal RNA [K14277]
- 141078649: U2 spliceosomal RNA [K14277]
- 141078651: U2 spliceosomal RNA [K14277]
- 141078652: U2 spliceosomal RNA [K14277]
- 141078653: U2 spliceosomal RNA [K14277]
- 141078654: U2 spliceosomal RNA [K14277]
- 141078655: U2 spliceosomal RNA [K14277]
- 141078656: U2 spliceosomal RNA [K14277]
- 141078657: U2 spliceosomal RNA [K14277]
- 141078658: U2 spliceosomal RNA [K14277]
- 141078659: U2 spliceosomal RNA [K14277]
- 141078661: U2 spliceosomal RNA [K14277]
- 141078662: U2 spliceosomal RNA [K14277]
- 141078663: U2 spliceosomal RNA [K14277]
- 141078664: U2 spliceosomal RNA [K14277]
- 141078665: U2 spliceosomal RNA [K14277]
- 141078667: U2 spliceosomal RNA [K14277]
- 141078668: U2 spliceosomal RNA [K14277]
- 141078669: U2 spliceosomal RNA [K14277]
- 141078670: U2 spliceosomal RNA [K14277]
- 141078671: U2 spliceosomal RNA [K14277]
- 141078674: U2 spliceosomal RNA [K14277]
- 141078675: U2 spliceosomal RNA [K14277]
- 141078676: U2 spliceosomal RNA [K14277]
- 141078677: U2 spliceosomal RNA [K14277]
- 141078678: U2 spliceosomal RNA [K14277]
- 141078679: U2 spliceosomal RNA [K14277]
- 141078680: U2 spliceosomal RNA [K14277]
- 141078681: U2 spliceosomal RNA [K14277]
- 141078682: U2 spliceosomal RNA [K14277]
- 141078683: U2 spliceosomal RNA [K14277]
- 141078684: U2 spliceosomal RNA [K14277]
- 141078685: U2 spliceosomal RNA [K14277]
- 141078686: U2 spliceosomal RNA [K14277]
- 141078687: U2 spliceosomal RNA [K14277]
- 141078688: U2 spliceosomal RNA [K14277]
- 141078689: U2 spliceosomal RNA [K14277]
- 141078690: U2 spliceosomal RNA [K14277]
- 141078691: U2 spliceosomal RNA [K14277]
- 141078692: U2 spliceosomal RNA [K14277]
- 141078693: U2 spliceosomal RNA [K14277]
- 141078694: U2 spliceosomal RNA [K14277]
- 141078695: U2 spliceosomal RNA [K14277]
- 141078696: U2 spliceosomal RNA [K14277]
- 141078698: U2 spliceosomal RNA [K14277]
- 141078699: U2 spliceosomal RNA [K14277]
- 141078700: U2 spliceosomal RNA [K14277]
- 141078701: U2 spliceosomal RNA [K14277]
- 141078702: U2 spliceosomal RNA [K14277]
- 141078703: U2 spliceosomal RNA [K14277]
- 141078704: U2 spliceosomal RNA [K14277]
- 141078705: U2 spliceosomal RNA [K14277]
- 141078706: U2 spliceosomal RNA [K14277]
- 141078707: U2 spliceosomal RNA [K14277]
- 141078708: U2 spliceosomal RNA [K14277]
- 141078709: U2 spliceosomal RNA [K14277]
- 141078710: U2 spliceosomal RNA [K14277]
- 141078711: U2 spliceosomal RNA [K14277]
- 141078712: U2 spliceosomal RNA [K14277]
- 141078714: U2 spliceosomal RNA [K14277]
- 141078715: U2 spliceosomal RNA [K14277]
- 141078716: U2 spliceosomal RNA [K14277]
- 141079461: U2 spliceosomal RNA [K14277]
- 141079462: U2 spliceosomal RNA [K14277]
- 141079465: U2 spliceosomal RNA [K14277]
- 141079466: U2 spliceosomal RNA [K14277]
- 141079467: U2 spliceosomal RNA [K14277]
- 141079469: U2 spliceosomal RNA [K14277]
- 141079471: U2 spliceosomal RNA [K14277]
- 141079472: U2 spliceosomal RNA [K14277]
- 141079473: U2 spliceosomal RNA [K14277]
- 141079474: U2 spliceosomal RNA [K14277]
- 141079475: U2 spliceosomal RNA [K14277]
- 141079476: U2 spliceosomal RNA [K14277]
- 141079477: U2 spliceosomal RNA [K14277]
- 141079478: U2 spliceosomal RNA [K14277]
- 141079479: U2 spliceosomal RNA [K14277]
- 141079481: U2 spliceosomal RNA [K14277]
- 141079482: U2 spliceosomal RNA [K14277]
- 141079483: U2 spliceosomal RNA [K14277]
- 141079484: U2 spliceosomal RNA [K14277]
- 141079485: U2 spliceosomal RNA [K14277]
- 141079486: U2 spliceosomal RNA [K14277]
- 141079487: U2 spliceosomal RNA [K14277]
- 141079488: U2 spliceosomal RNA [K14277]
- 141079489: U2 spliceosomal RNA [K14277]
- 141079490: U2 spliceosomal RNA [K14277]
- 141079491: U2 spliceosomal RNA [K14277]
- 141079492: U2 spliceosomal RNA [K14277]
- 141079493: U2 spliceosomal RNA [K14277]
- 141079494: U2 spliceosomal RNA [K14277]
- 141079495: U2 spliceosomal RNA [K14277]
- 141079497: U2 spliceosomal RNA [K14277]
- 141079498: U2 spliceosomal RNA [K14277]
- 141079499: U2 spliceosomal RNA [K14277]
- 141079500: U2 spliceosomal RNA [K14277]
- 141079501: U2 spliceosomal RNA [K14277]
- 141079502: U2 spliceosomal RNA [K14277]
- 141079503: U2 spliceosomal RNA [K14277]
- 141079504: U2 spliceosomal RNA [K14277]
- 141079505: U2 spliceosomal RNA [K14277]
- 141079506: U2 spliceosomal RNA [K14277]
- 141079508: U2 spliceosomal RNA [K14277]
- 141079509: U2 spliceosomal RNA [K14277]
- 141079510: U2 spliceosomal RNA [K14277]
- 141079511: U2 spliceosomal RNA [K14277]
- 141079512: U2 spliceosomal RNA [K14277]
- 141079513: U2 spliceosomal RNA [K14277]
- 141079514: U2 spliceosomal RNA [K14277]
- 141079515: U2 spliceosomal RNA [K14277]
- 141079516: U2 spliceosomal RNA [K14277]
- 141079517: U2 spliceosomal RNA [K14277]
- 141079518: U2 spliceosomal RNA [K14277]
- 141079519: U2 spliceosomal RNA [K14277]
- 141079520: U2 spliceosomal RNA [K14277]
- 141079521: U2 spliceosomal RNA [K14277]
- 141079543: U2 spliceosomal RNA [K14277]
- 141079544: U2 spliceosomal RNA [K14277]
- 141079545: U2 spliceosomal RNA [K14277]
- 141079546: U2 spliceosomal RNA [K14277]
- 141079547: U2 spliceosomal RNA [K14277]
- 141079548: U2 spliceosomal RNA [K14277]
- 141079549: U2 spliceosomal RNA [K14277]
- 141079550: U2 spliceosomal RNA [K14277]
- 141079551: U2 spliceosomal RNA [K14277]
- 141079552: U2 spliceosomal RNA [K14277]
- 141079553: U2 spliceosomal RNA [K14277]
- 141079554: U2 spliceosomal RNA [K14277]
- 141079555: U2 spliceosomal RNA [K14277]
- 141079556: U2 spliceosomal RNA [K14277]
- 141079557: U2 spliceosomal RNA [K14277]
- 141079558: U2 spliceosomal RNA [K14277]
- 141079559: U2 spliceosomal RNA [K14277]
- 141079560: U2 spliceosomal RNA [K14277]
- 141079561: U2 spliceosomal RNA [K14277]
- 141079579: U2 spliceosomal RNA [K14277]
- 141079580: U2 spliceosomal RNA [K14277]
- 141079582: U2 spliceosomal RNA [K14277]
- 141079583: U2 spliceosomal RNA [K14277]
- 141079584: U2 spliceosomal RNA [K14277]
- 141079585: U2 spliceosomal RNA [K14277]
- 141079586: U2 spliceosomal RNA [K14277]
- 141079587: U2 spliceosomal RNA [K14277]
- 141079588: U2 spliceosomal RNA [K14277]
- 141079589: U2 spliceosomal RNA [K14277]
- 141079590: U2 spliceosomal RNA [K14277]
- 141079591: U2 spliceosomal RNA [K14277]
- 141079592: U2 spliceosomal RNA [K14277]
- 141079593: U2 spliceosomal RNA [K14277]
- 141079594: U2 spliceosomal RNA [K14277]
- 141079595: U2 spliceosomal RNA [K14277]
- 141079596: U2 spliceosomal RNA [K14277]
- 141079598: U2 spliceosomal RNA [K14277]
- 141079599: U2 spliceosomal RNA [K14277]
- 141079600: U2 spliceosomal RNA [K14277]
- 141079601: U2 spliceosomal RNA [K14277]
- 141079602: U2 spliceosomal RNA [K14277]
- 141079603: U2 spliceosomal RNA [K14277]
- 141079604: U2 spliceosomal RNA [K14277]
- 141079605: U2 spliceosomal RNA [K14277]
- 141079606: U2 spliceosomal RNA [K14277]
- 141079781: U2 spliceosomal RNA [K14277]
- 141079782: U2 spliceosomal RNA [K14277]
- 141079783: U2 spliceosomal RNA [K14277]
- 141079784: U2 spliceosomal RNA [K14277]
- 141079785: U2 spliceosomal RNA [K14277]
- 141079786: U2 spliceosomal RNA [K14277]
- 141079787: U2 spliceosomal RNA [K14277]
- 141079788: U2 spliceosomal RNA [K14277]
- 141079789: U2 spliceosomal RNA [K14277]
- 141079790: U2 spliceosomal RNA [K14277]
- 141079791: U2 spliceosomal RNA [K14277]
- 141079792: U2 spliceosomal RNA [K14277]
- 141079793: U2 spliceosomal RNA [K14277]
- 141079794: U2 spliceosomal RNA [K14277]
- 141080098: U2 spliceosomal RNA [K14277]
- 141080099: U2 spliceosomal RNA [K14277]
- 141080100: U2 spliceosomal RNA [K14277]
- 141080102: U2 spliceosomal RNA [K14277]
- 141080103: U2 spliceosomal RNA [K14277]
- 141080104: U2 spliceosomal RNA [K14277]
- 141080105: U2 spliceosomal RNA [K14277]
- 141080106: U2 spliceosomal RNA [K14277]
- 141080107: U2 spliceosomal RNA [K14277]
- 141080108: U2 spliceosomal RNA [K14277]
- 141080109: U2 spliceosomal RNA [K14277]
- 141080110: U2 spliceosomal RNA [K14277]
- 141080111: U2 spliceosomal RNA [K14277]
- 141080113: U2 spliceosomal RNA [K14277]
- 141080114: U2 spliceosomal RNA [K14277]
- 141080115: U2 spliceosomal RNA [K14277]
- 141080142: U2 spliceosomal RNA [K14277]
- 141080144: U2 spliceosomal RNA [K14277]
- 141080145: U2 spliceosomal RNA [K14277]
- 141080146: U2 spliceosomal RNA [K14277]
- 141080147: U2 spliceosomal RNA [K14277]
- 141080148: U2 spliceosomal RNA [K14277]
- 141080149: U2 spliceosomal RNA [K14277]
- 141080150: U2 spliceosomal RNA [K14277]
- 141080151: U2 spliceosomal RNA [K14277]
- 141080152: U2 spliceosomal RNA [K14277]
- 141080153: U2 spliceosomal RNA [K14277]
- 141080154: U2 spliceosomal RNA [K14277]
- 141080155: U2 spliceosomal RNA [K14277]
- 141080156: U2 spliceosomal RNA [K14277]
- 141080157: U2 spliceosomal RNA [K14277]
- 141080171: U2 spliceosomal RNA [K14277]
- 141080172: U2 spliceosomal RNA [K14277]
- 141080173: U2 spliceosomal RNA [K14277]
- 141080174: U2 spliceosomal RNA [K14277]
- 141080175: U2 spliceosomal RNA [K14277]
- 141080176: U2 spliceosomal RNA [K14277]
- 141080177: U2 spliceosomal RNA [K14277]
- 141080178: U2 spliceosomal RNA [K14277]
- 141080179: U2 spliceosomal RNA [K14277]
- 141080180: U2 spliceosomal RNA [K14277]
- 141080181: U2 spliceosomal RNA [K14277]
- 141080182: U2 spliceosomal RNA [K14277]
- 141080183: U2 spliceosomal RNA [K14277]
- 141080184: U2 spliceosomal RNA [K14277]
- 141080185: U2 spliceosomal RNA [K14277]
- 141080186: U2 spliceosomal RNA [K14277]
- 141080187: U2 spliceosomal RNA [K14277]
- 141080188: U2 spliceosomal RNA [K14277]
- 141080189: U2 spliceosomal RNA [K14277]
- 141080190: U2 spliceosomal RNA [K14277]
- 141080191: U2 spliceosomal RNA [K14277]
- 141080192: U2 spliceosomal RNA [K14277]
- 141080194: U2 spliceosomal RNA [K14277]
- 141080195: U2 spliceosomal RNA [K14277]
- 141082142: U2 spliceosomal RNA [K14277]
- 141088994: U2 spliceosomal RNA [K14277]
- 141089204: U2 spliceosomal RNA [K14277]
- 141094951: U2 spliceosomal RNA [K14277]
- 141094953: U2 spliceosomal RNA [K14277]
- 141094954: U2 spliceosomal RNA [K14277]
- 141094955: U2 spliceosomal RNA [K14277]
- 141094957: U2 spliceosomal RNA [K14277]
- 141094959: U2 spliceosomal RNA [K14277]
- 141094961: U2 spliceosomal RNA [K14277]
- 141094963: U2 spliceosomal RNA [K14277]
- 141094966: U2 spliceosomal RNA [K14277]
- 141094967: U2 spliceosomal RNA [K14277]
- 141094968: U2 spliceosomal RNA [K14277]
- 141094969: U2 spliceosomal RNA [K14277]
- 141094970: U2 spliceosomal RNA [K14277]
- 141094973: U2 spliceosomal RNA [K14277]
- 141094974: U2 spliceosomal RNA [K14277]
- 141094977: U2 spliceosomal RNA [K14277]
- 141094978: U2 spliceosomal RNA [K14277]
- 141094979: U2 spliceosomal RNA [K14277]
- 141094980: U2 spliceosomal RNA [K14277]
- 141094981: U2 spliceosomal RNA [K14277]
- 141094983: U2 spliceosomal RNA [K14277]
- 141094985: U2 spliceosomal RNA [K14277]
- 141094987: U2 spliceosomal RNA [K14277]
- 141094992: U2 spliceosomal RNA [K14277]
- 141094994: U2 spliceosomal RNA [K14277]
- 141094996: U2 spliceosomal RNA [K14277]
- 141094997: U2 spliceosomal RNA [K14277]
- 141094998: U2 spliceosomal RNA [K14277]
- 141095000: U2 spliceosomal RNA [K14277]
- 141095002: U2 spliceosomal RNA [K14277]
- 141095003: U2 spliceosomal RNA [K14277]
- 141095005: U2 spliceosomal RNA [K14277]
- 141095006: U2 spliceosomal RNA [K14277]
- 141095012: U2 spliceosomal RNA [K14277]
- 141095013: U2 spliceosomal RNA [K14277]
- 141095016: U2 spliceosomal RNA [K14277]
- 141095018: U2 spliceosomal RNA [K14277]
- 141095020: U2 spliceosomal RNA [K14277]
- 141095024: U2 spliceosomal RNA [K14277]
- 141095030: U2 spliceosomal RNA [K14277]
- 141095042: U2 spliceosomal RNA [K14277]
- 141095043: U2 spliceosomal RNA [K14277]
- 141095044: U2 spliceosomal RNA [K14277]
- 141095045: U2 spliceosomal RNA [K14277]
- 141095046: U2 spliceosomal RNA [K14277]
- 141095047: U2 spliceosomal RNA [K14277]
- 141095048: U2 spliceosomal RNA [K14277]
- 141095050: U2 spliceosomal RNA [K14277]
- 141095051: U2 spliceosomal RNA [K14277]
- 141095052: U2 spliceosomal RNA [K14277]
- 141095053: U2 spliceosomal RNA [K14277]
- 141095054: U2 spliceosomal RNA [K14277]
- 141095055: U2 spliceosomal RNA [K14277]
- 141095056: U2 spliceosomal RNA [K14277]
- 141095057: U2 spliceosomal RNA [K14277]
- 141095058: U2 spliceosomal RNA [K14277]
- 141095059: U2 spliceosomal RNA [K14277]
- 141095061: U2 spliceosomal RNA [K14277]
- 141095062: U2 spliceosomal RNA [K14277]
- 141095063: U2 spliceosomal RNA [K14277]
- 141095064: U2 spliceosomal RNA [K14277]
- 141095065: U2 spliceosomal RNA [K14277]
- 141095066: U2 spliceosomal RNA [K14277]
- 141095067: U2 spliceosomal RNA [K14277]
- 141095068: U2 spliceosomal RNA [K14277]
- 141095069: U2 spliceosomal RNA [K14277]
- 141095070: U2 spliceosomal RNA [K14277]
- 141095072: U2 spliceosomal RNA [K14277]
- 141095073: U2 spliceosomal RNA [K14277]
- 141095074: U2 spliceosomal RNA [K14277]
- 141095075: U2 spliceosomal RNA [K14277]
- 141095076: U2 spliceosomal RNA [K14277]
- 141095077: U2 spliceosomal RNA [K14277]
- 141095078: U2 spliceosomal RNA [K14277]
- 141095079: U2 spliceosomal RNA [K14277]
- 141095080: U2 spliceosomal RNA [K14277]
- 141095081: U2 spliceosomal RNA [K14277]
- 141095083: U2 spliceosomal RNA [K14277]
- 141095084: U2 spliceosomal RNA [K14277]
- 141095085: U2 spliceosomal RNA [K14277]
- 141095086: U2 spliceosomal RNA [K14277]
- 141095087: U2 spliceosomal RNA [K14277]
- 141099203: U2 spliceosomal RNA [K14277]
- 141099825: U2 spliceosomal RNA [K14277]
- 141099830: U2 spliceosomal RNA [K14277]
- 141099836: U2 spliceosomal RNA [K14277]
- 141099837: U2 spliceosomal RNA [K14277]
- 141099838: U2 spliceosomal RNA [K14277]
- 141048906: U5 spliceosomal RNA [K14279]
- 141048907: U5 spliceosomal RNA [K14279]
- 141048909: U5 spliceosomal RNA [K14279]
- 141048910: U5 spliceosomal RNA [K14279]
- 141048912: U5 spliceosomal RNA [K14279]
- 141048913: U5 spliceosomal RNA [K14279]
- 141048914: U5 spliceosomal RNA [K14279]
- 141048915: U5 spliceosomal RNA [K14279]
- 141048916: U5 spliceosomal RNA [K14279]
- 141048917: U5 spliceosomal RNA [K14279]
- 141048918: U5 spliceosomal RNA [K14279]
- 141048919: U5 spliceosomal RNA [K14279]
- 141048920: U5 spliceosomal RNA [K14279]
- 141048921: U5 spliceosomal RNA [K14279]
- 141048923: U5 spliceosomal RNA [K14279]
- 141048925: U5 spliceosomal RNA [K14279]
- 141063616: U5 spliceosomal RNA [K14279]
- 141063617: U5 spliceosomal RNA [K14279]
- 141063619: U5 spliceosomal RNA [K14279]
- 141063620: U5 spliceosomal RNA [K14279]
- 141063621: U5 spliceosomal RNA [K14279]
- 141063622: U5 spliceosomal RNA [K14279]
- 141063623: U5 spliceosomal RNA [K14279]
- 141063624: U5 spliceosomal RNA [K14279]
- 141063625: U5 spliceosomal RNA [K14279]
- 141063626: U5 spliceosomal RNA [K14279]
- 141063627: U5 spliceosomal RNA [K14279]
- 141063628: U5 spliceosomal RNA [K14279]
- 141063630: U5 spliceosomal RNA [K14279]
- 141063631: U5 spliceosomal RNA [K14279]
- 141063632: U5 spliceosomal RNA [K14279]
- 141063633: U5 spliceosomal RNA [K14279]
- 141063634: U5 spliceosomal RNA [K14279]
- 141063635: U5 spliceosomal RNA [K14279]
- 141063636: U5 spliceosomal RNA [K14279]
- 141063637: U5 spliceosomal RNA [K14279]
- 141063638: U5 spliceosomal RNA [K14279]
- 141063639: U5 spliceosomal RNA [K14279]
- 141063641: U5 spliceosomal RNA [K14279]
- 141063642: U5 spliceosomal RNA [K14279]
- 141063643: U5 spliceosomal RNA [K14279]
- 141063644: U5 spliceosomal RNA [K14279]
- 141063645: U5 spliceosomal RNA [K14279]
- 141063646: U5 spliceosomal RNA [K14279]
- 141063647: U5 spliceosomal RNA [K14279]
- 141063648: U5 spliceosomal RNA [K14279]
- 141063649: U5 spliceosomal RNA [K14279]
- 141063650: U5 spliceosomal RNA [K14279]
- 141063652: U5 spliceosomal RNA [K14279]
- 141063653: U5 spliceosomal RNA [K14279]
- 141063654: U5 spliceosomal RNA [K14279]
- 141063655: U5 spliceosomal RNA [K14279]
- 141063656: U5 spliceosomal RNA [K14279]
- 141063657: U5 spliceosomal RNA [K14279]
- 141063658: U5 spliceosomal RNA [K14279]
- 141063659: U5 spliceosomal RNA [K14279]
- 141063660: U5 spliceosomal RNA [K14279]
- 141063661: U5 spliceosomal RNA [K14279]
- 141063663: U5 spliceosomal RNA [K14279]
- 141063664: U5 spliceosomal RNA [K14279]
- 141063665: U5 spliceosomal RNA [K14279]
- 141063666: U5 spliceosomal RNA [K14279]
- 141063667: U5 spliceosomal RNA [K14279]
- 141063668: U5 spliceosomal RNA [K14279]
- 141063669: U5 spliceosomal RNA [K14279]
- 141063670: U5 spliceosomal RNA [K14279]
- 141063671: U5 spliceosomal RNA [K14279]
- 141063672: U5 spliceosomal RNA [K14279]

This pathway is Spliceosome - Dendrobates tinctorius (dyeing poison frog).
KEGG pathway dtc03040
Class: Genetic Information Processing > Transcription
